(R)-pantothenate biosynthesis in Litchfieldella anticariensis FP35 = DSM 16096

Class: Cofactor biosynthesis. Proteins placed by automatic annotation (unreviewed entries).

Sub-pathway: (R)-pantoate from 3-methyl-2-oxobutanoate
Step 1 of 2: 3-methyl-2-oxobutanoate hydroxymethyltransferase (EC 2.1.2.11). Genes: panB (L861_08050, S2KD38)
  (6R)-5,10-methylene-5,6,7,8-tetrahydrofolate + 3-methyl-2-oxobutanoate + H2O = 2-dehydropantoate + (6S)-5,6,7,8-tetrahydrofolate [RHEA:11824]
Step 2 of 2: 2-dehydropantoate 2-reductase (EC 1.1.1.169). Genes: L861_19245 (S2LG51), L861_01175 (S2LH26)
  (R)-pantoate + NADP(+) = 2-dehydropantoate + NADPH + H(+) [RHEA:16233]

Sub-pathway: beta-alanine from L-aspartate
Step 1 of 1: aspartate 1-decarboxylase (EC 4.1.1.11). Genes: panD (L861_08040, S2KE24)
  L-aspartate + H(+) = beta-alanine + CO2 [RHEA:19497]

Sub-pathway: (R)-pantothenate from (R)-pantoate and beta-alanine
Step 1 of 1: pantoate--beta-alanine ligase (AMP-forming) (EC 6.3.2.1). Genes: panC (L861_08045, S2L5Q5)
  (R)-pantoate + beta-alanine + ATP = (R)-pantothenate + AMP + diphosphate + H(+) [RHEA:10912]
